UMP biosynthesis via de novo pathway in Mycobacterium paraffinicum

Class: Pyrimidine metabolism. Proteins placed by automatic annotation (unreviewed entries).

Sub-pathway: (S)-dihydroorotate from bicarbonate
Step 1 of 3: carbamoyl-phosphate synthase (glutamine-hydrolyzing) (EC 6.3.5.5); glutaminase (EC 3.5.1.2). Genes: carA (BRW65_07090, A0A1Q4HZC6)
  hydrogencarbonate + L-glutamine + 2 ATP + H2O = carbamoyl phosphate + L-glutamate + 2 ADP + phosphate + 2 H(+) [RHEA:18633]
  L-glutamine + H2O = L-glutamate + NH4(+) [RHEA:15889]
Step 1 of 3: carbamoyl-phosphate synthase (glutamine-hydrolyzing) (EC 6.3.5.5); carbamoyl-phosphate synthase (ammonia) (EC 6.3.4.16). Genes: carB (BRW65_07085, A0A1Q4HZ73)
  hydrogencarbonate + L-glutamine + 2 ATP + H2O = carbamoyl phosphate + L-glutamate + 2 ADP + phosphate + 2 H(+) [RHEA:18633]
  hydrogencarbonate + NH4(+) + 2 ATP = carbamoyl phosphate + 2 ADP + phosphate + 2 H(+) [RHEA:18029]
Step 2 of 3: aspartate carbamoyltransferase (EC 2.1.3.2). Genes: pyrB (BRW65_07105, A0A1Q4HZA8)
  carbamoyl phosphate + L-aspartate = N-carbamoyl-L-aspartate + phosphate + H(+) [RHEA:20013]
Step 3 of 3: dihydroorotase (EC 3.5.2.3). Genes: pyrC (BRW65_07100, A0A1Q4HZ56)
  (S)-dihydroorotate + H2O = N-carbamoyl-L-aspartate + H(+) [RHEA:24296]

Sub-pathway: orotate from (S)-dihydroorotate (quinone route)
Step 1 of 1: dihydroorotate dehydrogenase (quinone) (EC 1.3.5.2). Genes: pyrD (BRW65_07315, A0A1Q4HYE5)
  (S)-dihydroorotate + a quinone = orotate + a quinol [RHEA:30187]

Sub-pathway: UMP from orotate
Step 1 of 2: orotate phosphoribosyltransferase (EC 2.4.2.10). Genes: pyrE (BRW65_10770, A0A1Q4HVX3)
  orotidine 5'-phosphate + diphosphate = orotate + 5-phospho-alpha-D-ribose 1-diphosphate [RHEA:10380]
Step 2 of 2: orotidine-5'-phosphate decarboxylase (EC 4.1.1.23). Genes: pyrF (BRW65_07080, A0A1Q4HZ74)
  orotidine 5'-phosphate + H(+) = UMP + CO2 [RHEA:11596]
